Benzoate degradation in Mesorhizobium loti MAFF303099
Subsystem of AGORA2 Mesorhizobium loti MAFF303099, a genome-scale metabolic model of Mesorhizobium loti MAFF303099, version 2.01. It holds 5 reactions and 8 genes.
Reactions are grouped by the subsystem they have in other AGORA2 strains.

1. 4-oxalocrotonate tautomerase, EC 5.3.2.6
   2-Hydroxymuconate <-> 4-Oxalocrotonate  (cytoplasm)
   Genes: g.571.peg.2195

2. protocatechuate 3,4-dioxygenase, EC 1.13.11.3
   Protocatechuate + O2 -> 3-Carboxy-cis,cis-muconate + 2 proton  (cytoplasm)
   Genes: g.571.peg.5874 or g.571.peg.5773

3. 2-Carboxy-2,5-dihydro-5-oxofuran-2-acetate lyase (decyclizing), EC 5.5.1.2
   2-Carboxy-2,5-dihydro-5-oxofuran-2-acetate <-> 3-Carboxy-cis,cis-muconate + proton  (cytoplasm)
   Genes: g.571.peg.5734

4. 4-carboxymuconolactone decarboxylase, EC 4.1.1.44
   2-Carboxy-2,5-dihydro-5-oxofuran-2-acetate + proton -> 5-Oxo-4,5-dihydrofuran-2-acetate + Carbon dioxide  (cytoplasm)
   Genes: g.571.peg.5147

5. 3-oxoadipate enol-lactone hydrolase, EC 3.1.1.24
   5-Oxo-4,5-dihydrofuran-2-acetate + Water -> 3-Oxoadipate + proton  (cytoplasm)
   Genes: g.571.peg.1499 or g.571.peg.289 or g.571.peg.5196

Genes: g.571.peg.2195, g.571.peg.5874, g.571.peg.5773, g.571.peg.5147, g.571.peg.1499, g.571.peg.289, g.571.peg.5196, g.571.peg.5734